Organism: Triticum aestivum

Inferred computationally, by protein orthology, from the curated rice pathway; names of forms and residue numbers follow that pathway's proteins.

Steps in order:

Reaction 1: Proline dehydrogenase
Reaction: FAD + L-Pro => FADH2 + 1PYR-5COOH
Takes place in: mitochondrial matrix
Enzyme or catalyst: Homologues of Proline dehydrogenase, proline dehydrogenase activity (EC 1.5.5.2)
Where:
  L-Pro = L-proline zwitterion
  1PYR-5COOH = (S)-1-pyrroline-5-carboxylate
  Homologues of Proline dehydrogenase = any of LOC123127675, LOC123181604, TraesCS1A02G209100
Next: step 2

Reaction 2: 1-pyrroline-5-carboxylate dehydrogenase
Reaction: H2O + 1PYR-5COOH [mitochondrial matrix] + NAD+ [mitochondrial matrix] => NADH [mitochondrial matrix] + L-Glu [mitochondrial matrix]
Enzyme or catalyst: Aldehyde dehydrogenase [mitochondrial matrix], L-glutamate gamma-semialdehyde dehydrogenase (NAD+) activity (EC 1.2.1.88)
Where:
  L-Glu = L-glutamate(1-)
  Aldehyde dehydrogenase = any of Homologues of Aldehyde dehydrogenase, Homologues of Succinate-semialdehyde dehydrogenase
  Homologues of Aldehyde dehydrogenase = any of LOC100682438, LOC123121538, LOC123111970
  Homologues of Succinate-semialdehyde dehydrogenase = any of LOC123144134, LOC123132549, TraesCS6B02G183600

Participating genes (9): LOC100682438, LOC123111970, LOC123121538, LOC123127675, LOC123132549, LOC123144134, LOC123181604, TraesCS1A02G209100, TraesCS6B02G183600

Name of the pathway: Proline degradation
Plant Reactome R-TAE-1119337; GO: L-proline catabolic process (GO:0006562)

Parent pathway: Amino acid catabolism